Nucleotide-sugar metabolism in Paucilactobacillus wasatchensis

Class: Carbohydrate metabolism. Proteins placed by automatic annotation (unreviewed entries).

Member: UTP--glucose-1-phosphate uridylyltransferase (EC 2.7.7.9). Genes: WDC_1873 (A0A0D1A7B3)
  alpha-D-glucose 1-phosphate + UTP + H(+) = UDP-alpha-D-glucose + diphosphate [RHEA:19889]
